ecModel_batch (Yeast-Species-GEMs, ec_Saccharomyces_eubayanus_GEM): Biosynthesis of unsaturated fatty acids
Organism: Saccharomyces eubayanus
71 reactions and 9 genes.

- 3-oxooctadecanoyl-CoA + coenzyme A → acetyl-CoA + palmitoyl-CoA in the peroxisome. acetyl-CoA C-acyltransferase (palmitoyl-CoA) (EC 2.3.1.16), encoded by POT1.
- oxygen + palmitoyl-CoA → hexadec-2-enoyl-CoA + hydrogen peroxide in the peroxisome. acyl-CoA oxidase (hexadecanoyl-CoA) (EC 1.3.3.6), encoded by POX1.
- H2O + palmitoyl-CoA → coenzyme A + H+ + palmitate in the peroxisome. peroxisomal acyl-CoA thioesterase (EC 3.1.2.2), encoded by TES1.
- 3-oxohexacosanoyl-CoA + coenzyme A → acetyl-CoA + tetracosanoyl-CoA in the peroxisome. acetyl-CoA C-acyltransferase (tetracosanoyl-CoA) (EC 2.3.1.16), encoded by POT1.
- oxygen + tetracosanoyl-CoA → hydrogen peroxide + trans-tetracos-2-enoyl-CoA in the peroxisome. acyl-CoA oxidase (tetracosanoyl-CoA) (EC 1.3.3.6), encoded by POX1.
- 3-oxopalmitoyl-CoA + coenzyme A → acetyl-CoA + myristoyl-CoA in the peroxisome. acetyl-CoA C-acyltransferase (myristoyl-CoA) (EC 2.3.1.16), encoded by POT1.
- myristoyl-CoA + oxygen → hydrogen peroxide + trans-tetradec-2-enoyl-CoA in the peroxisome. acyl-CoA oxidase (tetradecanoyl-CoA) (EC 1.3.3.6), encoded by POX1.
- H2O + myristoyl-CoA → coenzyme A + H+ + myristate in the peroxisome. peroxisomal acyl-CoA thioesterase (EC 3.1.2.2), encoded by TES1.
- 3-oxotetradecanoyl-CoA + coenzyme A → acetyl-CoA + lauroyl-CoA in the peroxisome. acetyl-CoA C-acyltransferase (lauroyl-CoA) (EC 2.3.1.16), encoded by POT1.
- lauroyl-CoA + oxygen → hydrogen peroxide + trans-dodec-2-enoyl-CoA in the peroxisome. acyl-CoA oxidase (dodecanoyl-CoA) (EC 1.3.3.6), encoded by POX1.
- H2O + lauroyl-CoA → coenzyme A + H+ + laurate in the peroxisome. peroxisomal acyl-CoA thioesterase (EC 3.1.2.2), encoded by TES1.
- 3-oxodecanoyl-CoA + coenzyme A → acetyl-CoA + octanoyl-CoA in the peroxisome. acetyl-CoA C-acyltransferase (octanoyl-CoA) (EC 2.3.1.16), encoded by POT1.
- H2O + octanoyl-CoA → coenzyme A + H+ + octanoate in the peroxisome. peroxisomal acyl-CoA thioesterase (EC 3.1.2.2), encoded by TES1.
- octanoyl-CoA + oxygen → hydrogen peroxide + trans-oct-2-enoyl-CoA in the peroxisome. acyl-CoA oxidase (octanoyl-CoA) (EC 1.3.3.6), encoded by POX1.
- 3-oxolauroyl-CoA + coenzyme A → acetyl-CoA + decanoyl-CoA in the peroxisome. acetyl-CoA C-acyltransferase (decanoyl-CoA) (EC 2.3.1.16), encoded by POT1.
- decanoyl-CoA + oxygen → hydrogen peroxide + trans-dec-2-enoyl-CoA in the peroxisome. acyl-CoA oxidase (decanoyl-CoA) (EC 1.3.3.6), encoded by POX1.
- decanoyl-CoA + H2O → coenzyme A + decanoate + H+ in the peroxisome. peroxisomal acyl-CoA thioesterase (EC 3.1.2.2), encoded by TES1.
- hexacosanoyl-CoA + oxygen → hydrogen peroxide + trans-hexacos-2-enoyl-CoA in the peroxisome. acyl-CoA oxidase (hexacosanoyl-CoA) (EC 1.3.3.6), encoded by POX1.
- H+ + NADPH + acetoacetyl-ACP → NADP(+) + 3-hydroxybutanoyl-ACP in the mitochondrion. 3-oxoacyl-ACP reductase (3-hydroxybutanoyl-ACP) (EC 1.1.1.100), encoded by OAR1.
- H+ + NADPH + 3-oxo-hexanoyl-ACP → NADP(+) + 3-hydroxyhexanoyl-ACP in the mitochondrion. 3-oxoacyl-ACP reductase (3-hydroxyhexanoyl-ACP) (EC 1.1.1.100), encoded by OAR1.
- H+ + NADPH + 3-oxo-octanoyl-ACP → NADP(+) + 3-hydroxyoctanoyl-ACP in the mitochondrion. 3-oxoacyl-ACP reductase (3-hydroxyoctanoyl-ACP) (EC 1.1.1.100), encoded by OAR1.
- H+ + NADPH + trans-tetradec-2-enoyl-CoA → myristoyl-CoA + NADP(+) in the endoplasmic reticulum membrane. trans-2-enoyl-CoA reductase (n-C14:0CoA) (EC 1.3.1.93), encoded by TSC13.
- malonyl-CoA [endoplasmic reticulum membrane] + H+ [endoplasmic reticulum membrane] + myristoyl-CoA [endoplasmic reticulum membrane] + 2.0129e-05 prot_A0A0L8RG70 [cytoplasm] → carbon dioxide [endoplasmic reticulum membrane] + coenzyme A [endoplasmic reticulum membrane] + 3-oxopalmitoyl-CoA [endoplasmic reticulum membrane]. elongase I (3-oxopalmitoyl-CoA) (No1), encoded by ELO1.
- H+ + NADPH + trans-hexadec-2-enoyl-CoA → palmitoyl-CoA + NADP(+) in the endoplasmic reticulum membrane. trans-2-enoyl-CoA reductase (n-C16:0CoA) (EC 1.3.1.93), encoded by TSC13.
- malonyl-CoA [endoplasmic reticulum membrane] + H+ [endoplasmic reticulum membrane] + palmitoyl-CoA [endoplasmic reticulum membrane] + 3.8052e-05 prot_A0A0L8RNH6 [cytoplasm] → carbon dioxide [endoplasmic reticulum membrane] + coenzyme A [endoplasmic reticulum membrane] + 3-oxooctadecanoyl-CoA [endoplasmic reticulum membrane]. elongase II (3-oxooctadecanoyl-CoA) (No1), encoded by ELO2.
- H+ [endoplasmic reticulum membrane] + palmitoyl-CoA [endoplasmic reticulum membrane] + oxygen [endoplasmic reticulum membrane] + NADH [endoplasmic reticulum membrane] + 0.00055556 prot_A0A0L8RJ21 [cytoplasm] → 2 H2O [endoplasmic reticulum membrane] + palmitoleoyl-CoA(4-) [endoplasmic reticulum membrane] + NAD [endoplasmic reticulum membrane]. palmitoyl-CoA desaturase (n-C16:0CoA -> n-C16:1CoA), ER membrane (No1), encoded by OLE1.
- H+ + NADPH + trans-octadec-2-enoyl-CoA → stearoyl-CoA + NADP(+) in the endoplasmic reticulum membrane. trans-2-enoyl-CoA reductase (n-C18:0CoA) (EC 1.3.1.93), encoded by TSC13.
- malonyl-CoA + H+ + stearoyl-CoA → pmet_r_2157 in the endoplasmic reticulum membrane. elongase II or III (3-oxoicosanoyl-CoA) (arm), encoded by ELO2 or ELO3.
- 3.8052e-05 prot_A0A0L8RNH6 [cytoplasm] + pmet_r_2157 [endoplasmic reticulum membrane] → carbon dioxide [endoplasmic reticulum membrane] + coenzyme A [endoplasmic reticulum membrane] + 3-oxoicosanoyl-CoA [endoplasmic reticulum membrane]. elongase II or III (3-oxoicosanoyl-CoA) (No1), encoded by ELO2.
- pmet_r_2157 [endoplasmic reticulum membrane] + 3.8052e-05 prot_A0A0L8RF21 [cytoplasm] → carbon dioxide [endoplasmic reticulum membrane] + coenzyme A [endoplasmic reticulum membrane] + 3-oxoicosanoyl-CoA [endoplasmic reticulum membrane]. elongase II or III (3-oxoicosanoyl-CoA) (No2), encoded by ELO3.
- H+ [endoplasmic reticulum membrane] + stearoyl-CoA [endoplasmic reticulum membrane] + oxygen [endoplasmic reticulum membrane] + NADH [endoplasmic reticulum membrane] + 0.00079365 prot_A0A0L8RJ21 [cytoplasm] → 2 H2O [endoplasmic reticulum membrane] + NAD [endoplasmic reticulum membrane] + oleoyl-CoA [endoplasmic reticulum membrane]. stearoyl-CoA desaturase (n-C18:0CoA -> n-C18:1CoA), ER membrane (No1), encoded by OLE1.
- H+ + NADPH + trans-icos-2-enoyl-CoA → icosanoyl-CoA + NADP(+) in the endoplasmic reticulum membrane. trans-2-enoyl-CoA reductase (n-C20:0CoA) (EC 1.3.1.93), encoded by TSC13.
- malonyl-CoA + H+ + icosanoyl-CoA → pmet_r_2158 in the endoplasmic reticulum membrane. elongase II or III (3-oxodocosanoyl-CoA) (arm), encoded by ELO2 or ELO3.
- 3.8052e-05 prot_A0A0L8RNH6 [cytoplasm] + pmet_r_2158 [endoplasmic reticulum membrane] → carbon dioxide [endoplasmic reticulum membrane] + coenzyme A [endoplasmic reticulum membrane] + 3-oxodocosanoyl-CoA [endoplasmic reticulum membrane]. elongase II or III (3-oxodocosanoyl-CoA) (No1), encoded by ELO2.
- 3.8052e-05 prot_A0A0L8RF21 [cytoplasm] + pmet_r_2158 [endoplasmic reticulum membrane] → carbon dioxide [endoplasmic reticulum membrane] + coenzyme A [endoplasmic reticulum membrane] + 3-oxodocosanoyl-CoA [endoplasmic reticulum membrane]. elongase II or III (3-oxodocosanoyl-CoA) (No2), encoded by ELO3.
- H+ + NADPH + trans-docos-2-enoyl-CoA → docosanoyl-CoA + NADP(+) in the endoplasmic reticulum membrane. trans-2-enoyl-CoA reductase (n-C22:0CoA) (EC 1.3.1.93), encoded by TSC13.
- malonyl-CoA + H+ + docosanoyl-CoA → pmet_r_2159 in the endoplasmic reticulum membrane. elongase II or III (3-oxotetracosanoyl-CoA) (arm), encoded by ELO2 or ELO3.
- 3.8052e-05 prot_A0A0L8RNH6 [cytoplasm] + pmet_r_2159 [endoplasmic reticulum membrane] → carbon dioxide [endoplasmic reticulum membrane] + coenzyme A [endoplasmic reticulum membrane] + 3-oxotetracosanoyl-CoA [endoplasmic reticulum membrane]. elongase II or III (3-oxotetracosanoyl-CoA) (No1), encoded by ELO2.
- 3.8052e-05 prot_A0A0L8RF21 [cytoplasm] + pmet_r_2159 [endoplasmic reticulum membrane] → carbon dioxide [endoplasmic reticulum membrane] + coenzyme A [endoplasmic reticulum membrane] + 3-oxotetracosanoyl-CoA [endoplasmic reticulum membrane]. elongase II or III (3-oxotetracosanoyl-CoA) (No2), encoded by ELO3.
- H+ + NADPH + trans-tetracos-2-enoyl-CoA → tetracosanoyl-CoA + NADP(+) in the endoplasmic reticulum membrane. trans-2-enoyl-CoA reductase (n-C24:0CoA) (EC 1.3.1.93), encoded by TSC13.
- malonyl-CoA [endoplasmic reticulum membrane] + H+ [endoplasmic reticulum membrane] + tetracosanoyl-CoA [endoplasmic reticulum membrane] + 3.8052e-05 prot_A0A0L8RF21 [cytoplasm] → carbon dioxide [endoplasmic reticulum membrane] + coenzyme A [endoplasmic reticulum membrane] + 3-oxohexacosanoyl-CoA [endoplasmic reticulum membrane]. elongase III (3-oxohexacosanoyl-CoA) (No1), encoded by ELO3.
- H+ + NADPH + trans-hexacos-2-enoyl-CoA → NADP(+) + hexacosanoyl-CoA in the endoplasmic reticulum membrane. trans-2-enoyl-CoA reductase (n-C26:0CoA) (EC 1.3.1.93), encoded by TSC13.
- H2O + palmitoleoyl-CoA(4-) → coenzyme A + H+ + palmitoleate in the peroxisome. peroxisomal acyl-CoA thioesterase (16:1) (EC 3.1.2.2), encoded by TES1.
- H2O + oleoyl-CoA → coenzyme A + H+ + oleate in the peroxisome. peroxisomal acyl-CoA thioesterase (18:1) (EC 3.1.2.2), encoded by TES1.
- oxygen + palmitoleoyl-CoA(4-) → hydrogen peroxide + trans-2,cis-9-hexadecadienoyl-CoA in the peroxisome. acyl-CoA oxidase (palmitoleoyl-CoA) (EC 1.3.3.6), encoded by POX1.
- oleoyl-CoA + oxygen → hydrogen peroxide + trans-2,cis-9-octadecadienoyl-CoA in the peroxisome. acyl-CoA oxidase (oleoyl-CoA) (EC 1.3.3.6), encoded by POX1.
- coenzyme A + acetoacetyl-CoA → 2 acetyl-CoA in the peroxisome. acetyl-CoA C-acyltransferase (acetyl-CoA) (EC 2.3.1.16), encoded by POT1.
- coenzyme A + 3-oxohexanoyl-CoA → acetyl-CoA + butanoyl-CoA in the peroxisome. acetyl-CoA C-acyltransferase (butanoyl-CoA) (EC 2.3.1.16), encoded by POT1.
- H2O + butanoyl-CoA → coenzyme A + H+ + butyrate in the peroxisome. peroxisomal acyl-CoA thioesterase (4:0) (EC 3.1.2.2), encoded by TES1.
- oxygen + butanoyl-CoA → hydrogen peroxide + but-2-enoyl-CoA in the peroxisome. acyl-CoA oxidase (butanoyl-CoA) (EC 1.3.3.6), encoded by POX1.
- coenzyme A + 3-oxooctanoyl-CoA → acetyl-CoA + hexanoyl-CoA in the peroxisome. acetyl-CoA C-acyltransferase (hexanoyl-CoA) (EC 2.3.1.16), encoded by POT1.
- H2O + hexanoyl-CoA → coenzyme A + H+ + hexanoate in the peroxisome. peroxisomal acyl-CoA thioesterase (6:0) (EC 3.1.2.2), encoded by TES1.
- oxygen + hexanoyl-CoA → hydrogen peroxide + trans-hex-2-enoyl-CoA in the peroxisome. acyl-CoA oxidase (hexanoyl-CoA) (EC 1.3.3.6), encoded by POX1.
- coenzyme A + 3-oxoicosanoyl-CoA → acetyl-CoA + stearoyl-CoA in the peroxisome. acetyl-CoA C-acyltransferase (stearoyl-CoA) (EC 2.3.1.16), encoded by POT1.
- oxygen + stearoyl-CoA → hydrogen peroxide + trans-octadec-2-enoyl-CoA in the peroxisome. acyl-CoA oxidase (octadecanoyl-CoA) (EC 1.3.3.6), encoded by POX1.
- H2O + stearoyl-CoA → coenzyme A + H+ + stearate in the peroxisome. peroxisomal acyl-CoA thioesterase (EC 3.1.2.2), encoded by TES1.
- coenzyme A + 3-oxodocosanoyl-CoA → acetyl-CoA + icosanoyl-CoA in the peroxisome. acetyl-CoA C-acyltransferase (icosanoyl-CoA) (EC 2.3.1.16), encoded by POT1.
- oxygen + icosanoyl-CoA → hydrogen peroxide + trans-icos-2-enoyl-CoA in the peroxisome. acyl-CoA oxidase (icosanoyl-CoA) (EC 1.3.3.6), encoded by POX1.
- coenzyme A + 3-oxotetracosanoyl-CoA → acetyl-CoA + docosanoyl-CoA in the peroxisome. acetyl-CoA C-acyltransferase (docosanoyl-CoA) (EC 2.3.1.16), encoded by POT1.
- oxygen + docosanoyl-CoA → hydrogen peroxide + trans-docos-2-enoyl-CoA in the peroxisome. acyl-CoA oxidase (docosanoyl-CoA) (EC 1.3.3.6), encoded by POX1.
- coenzyme A + 3-oxo-cis-hexadec-9-enoyl-CoA → acetyl-CoA + cis-tetradec-7-enoyl-CoA in the peroxisome. acetyl-CoA C-acyltransferase (cis-tetradec-7-enoyl-CoA) (EC 2.3.1.16), encoded by POT1.
- oxygen + cis-tetradec-7-enoyl-CoA → hydrogen peroxide + trans-2,cis-7-tetradecadienoyl-CoA in the peroxisome. acyl-CoA oxidase (cis-tetradec-7-enoyl-CoA) (EC 1.3.3.6), encoded by POX1.
- coenzyme A + 3-oxo-cis-tetradec-7-enoyl-CoA → acetyl-CoA + cis-dodec-5-enoyl-CoA in the peroxisome. acetyl-CoA C-acyltransferase (cis-dodec-5-enoyl-CoA) (EC 2.3.1.16), encoded by POT1.
- oxygen + cis-dodec-5-enoyl-CoA → hydrogen peroxide + trans-2,cis-5-dodecadienoyl-CoA in the peroxisome. acyl-CoA oxidase (cis-dodec-5-enoyl-CoA) (EC 1.3.3.6), encoded by POX1.
- coenzyme A + 3-oxo-cis-dodec-5-enoyl-CoA → acetyl-CoA + cis-dec-3-enoyl-CoA in the peroxisome. acetyl-CoA C-acyltransferase (cis-dec-3-enoyl-CoA) (EC 2.3.1.16), encoded by POT1.
- coenzyme A + 3-oxo-cis-octadec-9-enoyl-CoA → acetyl-CoA + cis-hexadec-7-enoyl-CoA in the peroxisome. acetyl-CoA C-acyltransferase (cis-hexadec-7-enoyl-CoA) (EC 2.3.1.16), encoded by POT1.
- oxygen + cis-hexadec-7-enoyl-CoA → hydrogen peroxide + trans-2,cis-7-hexadecadienoyl-CoA in the peroxisome. acyl-CoA oxidase (cis-hexadec-7-enoyl-CoA) (EC 1.3.3.6), encoded by POX1.
- coenzyme A + 3-oxo-cis-hexadec-7-enoyl-CoA → acetyl-CoA + cis-tetradec-5-enoyl-CoA in the peroxisome. acetyl-CoA C-acyltransferase (cis-tetradec-5-enoyl-CoA) (EC 2.3.1.16), encoded by POT1.
- oxygen + cis-tetradec-5-enoyl-CoA → hydrogen peroxide + trans-2,cis-5-tetradecadienoyl-CoA in the peroxisome. acyl-CoA oxidase (cis-tetradec-5-enoyl-CoA) (EC 1.3.3.6), encoded by POX1.
- coenzyme A + 3-oxo-cis-tetradec-5-enoyl-CoA → acetyl-CoA + cis-dodec-3-enoyl-CoA in the peroxisome. acetyl-CoA C-acyltransferase (cis-dodec-3-enoyl-CoA) (EC 2.3.1.16), encoded by POT1.
- lauroyl-CoA [endoplasmic reticulum membrane] + malonyl-CoA [endoplasmic reticulum membrane] + H+ [endoplasmic reticulum membrane] + 3.8052e-05 prot_A0A0L8RG70 [cytoplasm] → carbon dioxide [endoplasmic reticulum membrane] + coenzyme A [endoplasmic reticulum membrane] + 3-oxotetradecanoyl-CoA [endoplasmic reticulum membrane]. elongase I (3-oxotetradecanoyl-CoA) (No1), encoded by ELO1.

Genes: POT1, POX1, TES1, OAR1, TSC13, ELO1, ELO2, ELO3, OLE1